NAD biosynthesis in Candidatus Arsenophonus lipoptenae CB

Genome GCF_001534665.1 (Gammaproteobacteria); 3 of 9 orthologous groups present.

- PncB, Nicotinate phosphoribosyltransferase (COG1488; EC 6.3.4.21): AUT07_RS02785 (WP_066283852.1, 409 aa)
  5-phospho-alpha-D-ribose 1-diphosphate + nicotinate + ATP + H2O = nicotinate beta-D-ribonucleotide + ADP + phosphate + diphosphate
- NadD, Nicotinate mononucleotide adenylyltransferase (COG1057; EC 2.7.7.18): AUT07_RS02935 (WP_066283921.1, 227 aa)
  nicotinate beta-D-ribonucleotide + ATP + H(+) = deamido-NAD(+) + diphosphate
- NadE, NAD+ synthase (COG0171; EC 6.3.1.5): AUT07_RS02475 (WP_066283733.1, 541 aa)
  deamido-NAD(+) + NH4(+) + ATP = AMP + diphosphate + NAD(+) + H(+)
Not found in this genome: NadB (COG0029), NadA (COG0379), NadC (COG0157), NadR (COG1056), PncC (COG1546), NadR3 (COG3172)
